4 hydroxyphenylacetate catabolism in Simplicispira psychrophila DSM 11588
Subsystem of EMBL GEMs Simplicispira psychrophila DSM 11588, a genome-scale metabolic model of Simplicispira psychrophila DSM 11588. It holds 3 reactions and 3 genes.
The model file names no subsystems; reactions are grouped by the subsystem or pathway that their identifiers have in BiGG, VMH, KEGG or MetaCyc, so a group may be only a fragment of its pathway.

reaction | equation | compartment | EC | gene rule | PMID
4 hydroxyphenylacetate 3 monooxygenase FADH2 | Flavin adenine dinucleotide reduced + O2 + 4-Hydroxyphenylacetate → Flavin adenine dinucleotide oxidized + H2O + 3-4-Dihydroxyphenylacetate | cytosol | 1.14.14.9 | WP_051603191.1 | -
3 4 dihydroxyphenylacetate 2 3 dioxygenase | O2 + 3-4-Dihydroxyphenylacetate → H+ + 2-Hydroxy-5-carboxymethylmuconate-Semialdehyde | cytosol | 1.13.11.15 | - | -
5 carboxy 2 oxohept 3 enedioate decarboxylation | H+ + 5-Carboxy-2-oxohept-3-enedioate → CO2 + 2-Hydroxyhepta-2-4-dienedioate | cytosol | - | WP_027995092.1 or WP_027996262.1 | -

Genes: WP_051603191.1, WP_027995092.1, WP_027996262.1